Organism: Kribbella kalugense. Proteins placed by automatic annotation (unreviewed entries).

Other members. Genes: pafA (EV650_7582, A0A4R7ZA83)

Pathway: protein pupylation (protein modification) in Kribbella kalugense.
